Pathway: Chloroalkane and chloroalkene degradation - Shinella oryzae
KEGG pathway soj00625
Organism: Shinella oryzae (Prokaryotes > Bacteria > Alphaproteobacteria > Shinella)
Derived from the reference map by orthology, which does not show that the pathway is active here.
Only part of this genome's gene assignments is listed here.
Class: Metabolism > Xenobiotics biodegradation and metabolism

[Reactions]
  Formaldehyde => Formate. Formaldehyde + NAD+ + H2O <=> Formate + NADH + H+ (R00604, EC 1.2.1.46). Catalysed by glutathione-independent formaldehyde dehydrogenase: fdhA (K6301_03180).
  Chloroacetaldehyde => Chloroacetic acid. Chloroacetaldehyde + NAD+ + H2O <=> Chloroacetic acid + NADH + H+ (R05286, EC 1.2.1.3). Catalysed by aldehyde dehydrogenase (NAD+): K6301_19200.
  Chloroacetic acid => Glycolate. Chloroacetic acid + H2O <=> Glycolate + Hydrochloric acid (R05287, EC 3.8.1.2). Catalysed by 2-haloacid dehalogenase: K6301_03530.
  trans-3-Chloro-2-propene-1-ol => trans-3-Chloroallyl aldehyde. trans-3-Chloro-2-propene-1-ol + NAD+ <=> trans-3-Chloroallyl aldehyde + NADH + H+ (R05233, EC 1.1.1.1). Catalysed by S-(hydroxymethyl)glutathione dehydrogenase / alcohol dehydrogenase: K6301_06170.
  trans-3-Chloroallyl aldehyde => trans-3-Chloroacrylic acid. trans-3-Chloroallyl aldehyde + H2O <=> trans-3-Chloroacrylic acid + 2 H+ (R05237, EC 1.2.1.3). Catalysed by aldehyde dehydrogenase (NAD+): K6301_19200.
  cis-3-Chloro-2-propene-1-ol => cis-3-Chloroallyl aldehyde. cis-3-Chloro-2-propene-1-ol + NAD+ <=> cis-3-Chloroallyl aldehyde + NADH + H+ (R05234, EC 1.1.1.1). Catalysed by S-(hydroxymethyl)glutathione dehydrogenase / alcohol dehydrogenase: K6301_06170.
  cis-3-Chloroallyl aldehyde => cis-3-Chloroacrylic acid. cis-3-Chloroallyl aldehyde + H2O <=> cis-3-Chloroacrylic acid + 2 H+ (R05238, EC 1.2.1.3). Catalysed by aldehyde dehydrogenase (NAD+): K6301_19200.
